A KEGG organism pathway
Organism: Rodentibacter caecimuris (Prokaryotes > Bacteria > other Gammaproteobacteria > Rodentibacter)
Genes are placed on KEGG's reference pathway by orthology. The organism may not use every step.

[Reactions]
* Palmitoyl-CoA => Hexadecanoic acid. Palmitoyl-CoA + H2O <=> CoA + Hexadecanoic acid (R01274, EC 3.1.2.20, 3.1.2.-). Catalysed by acyl-CoA thioesterase II: tesB (FEE42_03835); acyl-CoA thioesterase: yciA (FEE42_04815).

[Compounds on the reference map, across all species]
Palmitoyl-CoA; Arachidonate; Hexadecanoic acid; Stearoyl-CoA; Oleoyl-CoA; (9Z)-Octadecenoic acid; Oleoyl-[acyl-carrier protein]; Octadecanoic acid; Linoleate; Eicosanoyl-CoA; Linoleoyl-CoA; Arachidonyl-CoA; gamma-Linolenoyl-CoA; Dihomo-gamma-linolenate; 8,11,14-Eicosatrienoyl-CoA; Octadecanoyl-[acyl-carrier protein]; Hexadecanoyl-[acp]; Icosanoic acid; (6Z,9Z,12Z)-Octadecatrienoic acid; (9Z,12Z,15Z)-Octadecatrienoic acid; (5Z,8Z,11Z,14Z,17Z)-Icosapentaenoic acid; (4Z,7Z,10Z,13Z,16Z,19Z)-Docosahexaenoic acid; Docosanoic acid; Erucic acid; Tetracosanoic acid; (15Z)-Tetracosenoic acid; Linoleoyl-[acyl-carrier protein]; alpha-Linolenoyl-ACP; (9Z,12Z,15Z)-Octadecatrienoyl-CoA; (6Z,9Z,12Z,15Z)-Octadecatetraenoyl-CoA; (8Z,11Z,14Z,17Z)-Icosatetraenoyl-CoA; (5Z,8Z,11Z,14Z,17Z)-Icosapentaenoyl-CoA; (7Z,10Z,13Z,16Z,19Z)-Docosapentaenoyl-CoA; (9Z,12Z,15Z,18Z,21Z)-Tetracosapentaenoyl-CoA; (6Z,9Z,12Z,15Z,18Z,21Z)-Tetracosahexaenoyl-CoA; (4Z,7Z,10Z,13Z,16Z,19Z)-Docosahexaenoyl-CoA; (7Z,10Z,13Z,16Z)-Docosatetraenoyl-CoA; (9Z,12Z,15Z,18Z)-Tetracosatetraenoyl-CoA; (6Z,9Z,12Z,15Z,18Z)-Tetracosapentaenoyl-CoA; (4Z,7Z,10Z,13Z,16Z)-Docosapentaenoyl-CoA; (11Z,14Z,17Z)-Icosatrienoyl-CoA; (11Z,14Z)-Icosadienoyl-CoA; (7Z,10Z,13Z,16Z,19Z)-Docosapentaenoic acid; Icosatrienoic acid; Icosadienoic acid; Icosenoic acid; Adrenic acid; Docosanoyl-CoA; Tetracosanoyl-CoA; Icosenoyl-CoA; Docosenoyl-CoA; Tetracosenoyl-CoA; (13Z,16Z)-Docosadienoic acid; (13Z,16Z)-Docosadienoyl-CoA; Ximenoyl-CoA; Palmitoleoyl-CoA; Cerotoyl-CoA; Montanoyl-CoA; (6Z,9Z)-Octadecadienoyl-CoA; (8Z,11Z)-Icosadienoyl-CoA; (5Z,8Z,11Z)-Icosatrienoyl-CoA; (7Z,10Z,13Z)-Docosatrienoyl-CoA; Sapienoyl-CoA; cis-Vaccenoyl-CoA; Paullinoyl-CoA; (11Z,14Z,17Z,20Z,23Z)-Hexacosapentaenoyl-CoA; (13Z,16Z,19Z,22Z,25Z)-Octacosapentaenoyl-CoA; (8Z,11Z,14Z,17Z,20Z,23Z)-Hexacosahexaenoyl-CoA; (10Z,13Z,16Z,19Z,22Z,25Z)-Octacosahexaenoyl-CoA; (11Z,14Z,17Z,20Z)-Hexacosatetraenoyl-CoA; (13Z,16Z,19Z,22Z)-Octacosatetraenoyl-CoA; (8Z,11Z,14Z,17Z,20Z)-Hexacosapentaenoyl-CoA; (10Z,13Z,16Z,19Z,22Z)-Octacosapentaenoyl-CoA; (6Z,9Z)-Hexadecadienoyl-CoA

This pathway is Biosynthesis of unsaturated fatty acids - Rodentibacter caecimuris.
KEGG pathway rhey01040
Class: Metabolism > Lipid metabolism
